Phospholipid metabolism in Motilibacter peucedani

Class: Lipid metabolism. Proteins placed by automatic annotation (unreviewed entries).

Other members. Genes: CLV35_1108 (A0A420XRF2), CLV35_1584 (A0A420XST7)
